Pathway: MicroRNAs in cancer - Sus scrofa (pig)
KEGG pathway ssc05206
Organism: Sus scrofa (pig) (Eukaryotes > Animals > Mammals > Artiodactyla)
Derived from the reference map by orthology, which does not show that the pathway is active here.
Class: Human Diseases > Cancer: overview

MicroRNA (miRNA) is a cluster of small non-encoding RNA molecules of 21 - 23 nucleotides in length, which controls gene expression post-transcriptionally either via the degradation of target mRNAs or the inhibition of protein translation. Using high-throughput profiling, dysregulation of miRNAs has been widely observed in different stages of cancer. The upregulation (overexpression) of specific miRNAs could lead to the repression of tumor suppressor gene expression, and conversely the downregulation of specific miRNAs could result in an increase of oncogene expression; both these situations induce subsequent malignant effects on cell proliferation, differentiation, and apoptosis that lead to tumor growth and progress. The miRNA signatures of cancer observed in various studies differ significantly. These inconsistencies occur due to the differences in the study populations and methodologies used. This pathway map shows the summarized results from various studies in 9 cancers, each of which is presented in a review article.

[Interactions and regulation (reference wiring, genes placed by orthology)]
* MIR145 inhibits EGFR and IRS1.
* MIR17 group (MIR17, MIR18A, MIR18B, MIR19A, MIR20A, MIR20B-1, MIR92A-1, MIR92A-2) inhibits PTEN.
* MIR221 inhibits CDKN1B.
* MIR222 inhibits CDKN1B.
* MIRLET7C group (MIRLET7C, MIRLET7I, MIRLET7F-1, MIRLET7A-1, MIR98, MIRLET7G, MIRLET7E, MIRLET7A-2, MIRLET7D, MIRLET7F-2) inhibits KRAS, CDC25A/CDC25B/CDC25C, HMGA2/100359361 [HMGA2] and MIR107.
* MIR15B group (MIR15B, MIR15A, MIR16-2, MIR16-1) inhibits CCND1 group (CCND1, CCND2, CCNE2, CCNE1).
* MIR10B/MIR10A inhibits HOXD10.
* MIR21 inhibits PTEN.
* MIR221 inhibits DDIT4 and BMF.
* MIR224 inhibits PAK4 and MMP9.
* MIR135-1/MIR135-2 inhibits APC/APC2.
* MIR21 inhibits PDCD4.
* MIR126 inhibits PIK3R3 group (PIK3R3, PIK3R1, PIK3R2, PIK3R5).
* MIR18A/MIR18B inhibits KRAS.
* MIR126 inhibits CRK/CRKL.
* MIR1 inhibits HDAC5/HDAC4, FOXP1, PIM1 and MET.
* MIR21 inhibits SPRY2.
* MIR143 inhibits KRAS, DNMT3A and MAPK7.
* MIR126 inhibits PIK3CD group (PIK3CD, PIK3CA, PIK3CB, PIK3CG).
* MIR34C-1 inhibits MET.
* MIR221 inhibits PTEN.
* MIR222 inhibits PTEN.
* MIR29B-1 group (MIR29B-1, MIR29C, MIR29A, MIR29B-2) inhibits DNMT3A.
* MIR133A-1/MIR133B/MIR133A-2 inhibits MCL1 and BCL2L2.
* MIR21 inhibits HNRNPK and TP63.
* MIR126 inhibits VEGFA.
* MIR122 inhibits SLC7A1, CCNG1 and HMOX1.
* MIR152 inhibits DNMT1.
* MIR26A inhibits PTEN.
* MIR128-1/MIR128-2 inhibits E2F3.
* MIR15B/MIR15A inhibits CCNE2/CCNE1.
* MIR7-2/MIR7-1 inhibits EGFR and IRS2.
* MIR221 inhibits TIMP3.
* MIR222 inhibits TIMP3.
* MIR183 inhibits EZR.
* MIR125A/MIR125B-1 inhibits EGFR.
* MIRLET7C group inhibits STAT3, MYC, CASP3 and HRAS/KRAS/NRAS.
* MIR21 inhibits RECK and TIMP3.
* MIR146B/MIR146A inhibits MMP16.
* MIR326 inhibits NOTCH1 group (NOTCH1, NOTCH2, NOTCH3, NOTCH4).
* MIR34C-1 inhibits NOTCH1 group.
* MIR128-1/MIR128-2 inhibits BMI1.
* MIRLET7C group inhibits IGF2BP1 and TRIM71.
* MIR10B/MIR10A inhibits RASSF1, MAPK1/MAPK3, PRKCA/PRKCB/PRKCG, GRB2 and FGFR3.
* MIR99B/MIR99A inhibits FGFR3.
* MIR100 inhibits FGFR3.
* MIR29B-1 group inhibits FGFR3 and PDGFRA.
* MIR101-1/MIR101-2 inhibits PLCG1/PLCG2 and FGFR3.
* MIR20A/MIR20B-1 inhibits E2F1, E2F2 and E2F3.
* MIR101-1/MIR101-2 inhibits EZH2.
* MIR23A inhibits GLS2/GLS.
* MIR34C-1 inhibits SIRT1.
* MIR181B-2 group (MIR181B-2, MIR181A-1, MIR181C, MIR181A-2, MIR181D, MIR181B-1) inhibits ATM.
* MIR155 inhibits SOCS1.
* MIR30B group (MIR30B, MIR30A, MIR30C-2, MIR30D, MIR30E, MIR30C-1) inhibits ITGB3 and UBE2I.
* MIR214 inhibits PTEN.
* MIR23A inhibits MAPK1/MAPK3 and FGFR3.
* MIR125A/MIR125B-1 inhibits FGFR3 and KRAS.
* MIR145 inhibits FGFR3 and PRKCA/PRKCB/PRKCG.
* MIR195 inhibits FGFR3, RAF1, PRKCA/PRKCB/PRKCG, MAP2K1/MAP2K2, MAPK1/MAPK3, SOS2/SOS1 and GRB2.
* MIR7-2/MIR7-1 inhibits PRKCA/PRKCB/PRKCG and SHC1.
* MIR106A inhibits CDKN1A and E2F1.
* MIR32 inhibits BCL2L11.
* MIR15B/MIR15A inhibits BCL2, CCND1 and WNT3A/WNT3.
* MIR103-1/MIR103-2 inhibits DICER1.
* MIR107 inhibits DICER1.
* MIR335 inhibits SOX4 and TNR group (TNR, TNN, TNC, TNXB).
* MIR146B/MIR146A inhibits BRCA1.
* MIR20A/MIR20B-1 inhibits CDKN1A.
* MIR125A/MIR125B-1 inhibits ERBB2.
* MIR103-1/MIR103-2 inhibits RPS6KA5, PRKCA/PRKCB/PRKCG and FGFR3.
* MIR30B group inhibits PRKCA/PRKCB/PRKCG, PLCG1/PLCG2 and PDGFA.
* MIR129A/MIR129B inhibits PRKCA/PRKCB/PRKCG, GRB2 and SHC4.
* MIR143 inhibits PRKCA/PRKCB/PRKCG, SOS2/SOS1, PDGFRB and RAF1.
* MIR21 inhibits TPM1 and SERPINB5.
* MIR31 inhibits FZD3, ITGA5, RDX and RHOA.
* MIR210 inhibits E2F3.
* MIR19A inhibits THBS1.
* MIR9-1/MIR9-2/MIR9-3 inhibits NFKB1.
* MIR199A-2/MIR199A-1 inhibits IKBKB and PTGS2.
* MIR21 inhibits ATM.
* MIR30B group inhibits ATM and TP53.
* MIR21 inhibits MARCKS and BMPR2.
* MIR146B/MIR146A inhibits ROCK1.
* MIR205 inhibits ZEB2, ERBB3 and PRKCE.
* MIR451 inhibits ABCB1/100522267 [ABCB1]/100522455 [ABCB1].
* MIR345-1 inhibits ABCC1.
* MIR10B/MIR10A inhibits ATM and MDM2/MDM4.
* MIR125A/MIR125B-1 inhibits TP53.
* MIR143 inhibits ATM and TP53.
* MIR125A/MIR125B-1 inhibits BAK1.
* MIR126 inhibits SLC45A3.
* MIR17 inhibits VIM.
* MIR7-2/MIR7-1 inhibits ABCC1.
* MIR221 inhibits ATM and MDM2.
* MIR129A/MIR129B inhibits MDM4 and ATM.

[Genes]
* WNT3A (100514950): protein Wnt-3a isoform X1 [K00312]
* WNT3 (100519512): proto-oncogene Wnt-3 isoform X1 [K00312]
* HMOX1 (445512): heme oxygenase 1 [K00510; EC 1.14.14.18]
* DNMT1 (606746): DNA (cytosine-5)-methyltransferase 1 [K00558; EC 2.1.1.37]
* PIK3CD (100518131): phosphatidylinositol 4,5-bisphosphate 3-kinase catalytic subunit delta isoform isoform X1 [K00922; EC 2.7.1.153]
* PIK3CA (100621789): phosphatidylinositol 4,5-bisphosphate 3-kinase catalytic subunit alpha isoform [K00922; EC 2.7.1.153]
* PIK3CB (100622559): phosphatidylinositol 4,5-bisphosphate 3-kinase catalytic subunit beta isoform isoform X1 [K00922; EC 2.7.1.153]
* PIK3CG (396979): phosphatidylinositol 4,5-bisphosphate 3-kinase catalytic subunit gamma isoform [K00922; EC 2.7.1.153]
* PTEN (100156264): phosphatidylinositol 3,4,5-trisphosphate 3-phosphatase and dual-specificity protein phosphatase PTEN [K01110; EC 3.1.3.16, 3.1.3.48, 3.1.3.67]
* PLCG1 (100152497): 1-phosphatidylinositol 4,5-bisphosphate phosphodiesterase gamma-1 isoform X1 [K01116; EC 3.1.4.11]
* PLAU (396985): urokinase-type plasminogen activator precursor [K01348; EC 3.4.21.73]
* MMP9 (654325): matrix metalloproteinase-9 precursor [K01403; EC 3.4.24.35]
* GLS2 (100738224): glutaminase liver isoform, mitochondrial isoform X2 [K01425; EC 3.5.1.2]
* GLS (399525): glutaminase kidney isoform, mitochondrial isoform X1 [K01425; EC 3.5.1.2]
* APC (100517932): adenomatous polyposis coli protein [K02085]
* APC2 (100579172): adenomatous polyposis coli protein 2 [K02085]
* BCL2 (100049703): apoptosis regulator Bcl-2 isoform X1 [K02161]
* BCL2L2 (100154044): bcl-2-like protein 2 [K02163]
* CASP3 (397244): caspase-3 [K02187; EC 3.4.22.56]
* FZD3 (100153078): frizzled-3 isoform X1 [K02329]
* MCL1 (397648): induced myeloid leukemia cell differentiation protein Mcl-1 [K02539]
* NFKB1 (751869): nuclear factor NF-kappa-B p105 subunit [K02580]
* NOTCH1 (110258061): neurogenic locus notch homolog protein 1 [K02599]
* PIK3R3 (100511937): phosphatidylinositol 3-kinase regulatory subunit gamma isoform X1 [K02649]
* PIK3R1 (100623707): phosphatidylinositol 3-kinase regulatory subunit alpha isoform X2 [K02649]
* PIK3R2 (100739510): phosphatidylinositol 3-kinase regulatory subunit beta [K02649]
* PIK3R5 (396851): phosphoinositide 3-kinase regulatory subunit 5 [K02649]
* PRKCA (397184): LOW QUALITY PROTEIN: protein kinase C alpha type [K02677; EC 2.7.11.13]
* HRAS (110259208): GTPase HRas isoform X1 [K02833]
* SOS2 (100156602): son of sevenless homolog 2 [K03099]
* SOS1 (100520187): son of sevenless homolog 1 isoform X1 [K03099]
* PDGFA (100519764): platelet-derived growth factor subunit A isoform X5 [K04359]
* EGFR (397070): epidermal growth factor receptor precursor [K04361; EC 2.7.10.1]
* PDGFRA (100627123): platelet-derived growth factor receptor alpha precursor [K04363; EC 2.7.10.1]
* GRB2 (100192436): growth factor receptor-bound protein 2 [K04364]
* RAF1 (100737448): RAF proto-oncogene serine/threonine-protein kinase isoform X1 [K04366; EC 2.7.11.1]
* MAP2K1 (100233191): dual specificity mitogen-activated protein kinase kinase 1 [K04368; EC 2.7.12.2]
* MAP2K2 (100525505): dual specificity mitogen-activated protein kinase kinase 2 [K04369; EC 2.7.12.2]
* MAPK1 (100153927): mitogen-activated protein kinase 1 [K04371; EC 2.7.11.24]
* MAPK3 (445013): mitogen-activated protein kinase 3 [K04371; EC 2.7.11.24]
* MYC (448810): myc proto-oncogene protein [K04377]
* STMN1 (494463): stathmin [K04381]
* CRK (100192444): adapter molecule crk [K04438]
* CRKL (100525363): crk-like protein [K04438]
* RPS6KA5 (100623751): ribosomal protein S6 kinase alpha-5 isoform X1 [K04445; EC 2.7.11.1]
* TP53 (397276): cellular tumor antigen p53 [K04451]
* MAPK7 (102164433): mitogen-activated protein kinase 7 isoform X1 [K04464; EC 2.7.11.24]
* EP300 (100156226): LOW QUALITY PROTEIN: histone acetyltransferase p300 [K04498; EC 2.3.1.48]
* CREBBP (100620215): CREB-binding protein [K04498; EC 2.3.1.48]
* CCND1 (100738589): G1/S-specific cyclin-D1 [K04503]
* RHOA (396849): transforming protein RhoA [K04513]
* ROCK1 (397447): rho-associated protein kinase 1 [K04514; EC 2.7.11.39]
* BMPR2 (100127483): bone morphogenetic protein receptor type-2 precursor [K04671; EC 2.7.11.30]
* STAT3 (733648): signal transducer and activator of transcription 3 [K04692]
* SOCS1 (100307052): suppressor of cytokine signaling 1 [K04694]
* PIM1 (100157844): serine/threonine-protein kinase pim-1 [K04702; EC 2.7.11.1]
* ATM (100101922): serine-protein kinase ATM [K04728; EC 2.7.11.1]
* ERBB2 (100516641): receptor tyrosine-protein kinase erbB-2 precursor [K05083; EC 2.7.10.1]
* ERBB3 (100525045): receptor tyrosine-protein kinase erbB-3 [K05084; EC 2.7.10.1]
* PDGFRB (102166564): platelet-derived growth factor receptor beta [K05089; EC 2.7.10.1]
* FGFR3 (100514115): fibroblast growth factor receptor 3 isoform X1 [K05094; EC 2.7.10.1]
* MET (654328): hepatocyte growth factor receptor precursor [K05099; EC 2.7.10.1]
* VEGFA (397157): vascular endothelial growth factor A precursor [K05448]
* EFNA1 (100144501): ephrin-A1 precursor [K05462]
* EFNA4 (100154710): ephrin-A4 isoform X1 [K05462]
* EFNA3 (100155923): LOW QUALITY PROTEIN: ephrin-A3 [K05462]
* EFNA2 (100512036): ephrin-A2 isoform X2 [K05462]
* EFNA5 (100513721): ephrin-A5 isoform X1 [K05462]
* 100522267: LOW QUALITY PROTEIN: multidrug resistance protein 1-like [K05658; EC 7.6.2.2]
* 100522455: multidrug resistance protein 1 isoform X1 [K05658; EC 7.6.2.2]
* ABCB1 (396910): ATP-binding cassette, sub-family B (MDR/TAP), member 1 [K05658; EC 7.6.2.2]
* ABCC1 (733619): multidrug resistance-associated protein 1 [K05665; EC 7.6.2.3]
* PAK4 (100627936): serine/threonine-protein kinase PAK 4 [K05734; EC 2.7.11.1]
* RDX (494457): radixin [K05762]
* PLCG2 (100518663): 1-phosphatidylinositol 4,5-bisphosphate phosphodiesterase gamma-2 isoform X1 [K05859; EC 3.1.4.11]
* CDC25B (100329127): M-phase inducer phosphatase 2 [K05866; EC 3.1.3.48]
* CDC25C (100144474): M-phase inducer phosphatase 3 [K05867; EC 3.1.3.48]
* HDAC2 (100156170): histone deacetylase 2 [K06067; EC 3.5.1.98]
* HDAC1 (100622482): histone deacetylase 1 [K06067; EC 3.5.1.98]
* TNR (100520686): tenascin-R isoform X1 [K06252]
* TNN (102163961): tenascin-N isoform X1 [K06252]
* TNC (397460): tenascin precursor [K06252]
* TNXB (445520): tenascin-X precursor [K06252]
* CD44 (100525150): CD44 antigen isoform X9 [K06256]
* SHC1 (100156321): SHC-transforming protein 1 isoform X2 [K06279]
* ITGA5 (100155091): integrin alpha-5 [K06484]
* ITGB3 (397063): integrin beta-3 precursor [K06493]
* ABL1 (100524544): tyrosine-protein kinase ABL1 isoform X1 [K06619; EC 2.7.10.2]
* E2F3 (100154407): transcription factor E2F3 isoform X1 [K06620]
* CDKN1B (397584): cyclin-dependent kinase inhibitor 1B [K06624]
* CDKN1A (100152215): LOW QUALITY PROTEIN: cyclin-dependent kinase inhibitor 1 [K06625]
* CCNE2 (100512048): G1/S-specific cyclin-E2 [K06626]
* CCNE1 (100523248): G1/S-specific cyclin-E1 [K06626]
* MDM2 (100125959): E3 ubiquitin-protein ligase Mdm2 [K06643; EC 2.3.2.27]
* CDC25A (100737380): M-phase inducer phosphatase 1 isoform X1 [K06645; EC 3.1.3.48]
* IRS2 (110255858): LOW QUALITY PROTEIN: insulin receptor substrate 2 [K07187]
* MTOR (100127359): serine/threonine-protein kinase mTOR [K07203; EC 2.7.11.1]
* RPTOR (100512677): regulatory-associated protein of mTOR isoform X7 [K07204]
* IKBKB (100101471): inhibitor of nuclear factor kappa-B kinase subunit beta [K07209; EC 2.7.11.10]
* CYP1B1 (100625479): cytochrome P450 1B1 [K07410; EC 1.14.14.1]
* CYP24A1 (397145): 1,25-dihydroxyvitamin D(3) 24-hydroxylase, mitochondrial [K07436; EC 1.14.15.16]
* VIM (100522394): vimentin isoform X1 [K07606]
* KRAS (100518251): GTPase KRas isoform X2 [K07827]
* NRAS (100739349): GTPase NRas precursor [K07828]
* MMP16 (100153257): matrix metalloproteinase-16 [K07996; EC 3.4.24.-]
* EZR (100152815): ezrin [K08007]
* DDIT4 (100153821): DNA damage-inducible transcript 4 protein [K08270]
* ST14 (100517843): suppressor of tumorigenicity 14 protein isoform X1 [K08670; EC 3.4.21.109]
* 100359361: high mobility group protein HMGI-C [K09283]
* HMGA2 (100513206): high mobility group protein HMGI-C isoform X2 [K09283]
* HOXD10 (100517431): homeobox protein Hox-D10 [K09295]
* ZEB1 (100520325): LOW QUALITY PROTEIN: zinc finger E-box-binding homeobox 1 [K09299]
* E2F2 (110261113): transcription factor E2F2 [K09389]
* RASSF1 (100516830): ras association domain-containing protein 1 isoform X2 [K09850]
* MDM4 (100512731): protein Mdm4 [K10127]
* SERPINB5 (100155836): serpin peptidase inhibitor, clade B (ovalbumin), member 5 [K10139]
* CCNG1 (595110): cyclin G1 [K10145]
* TP63 (100625258): tumor protein 63 isoform X8 [K10149]
* CCND2 (397162): G1/S-specific cyclin-D2 [K10151]
* TPM1 (100037999): tropomyosin alpha-1 chain [K10373]
* UBE2I (100533196): SUMO-conjugating enzyme UBC9 [K10577]
* BRCA1 (100049662): breast cancer type 1 susceptibility protein isoform X15 [K10605; EC 2.3.2.27]
* HDAC5 (100515165): histone deacetylase 5 isoform X1 [K11406; EC 3.5.1.98]
* HDAC4 (100624050): histone deacetylase 4 isoform X1 [K11406; EC 3.5.1.98]
* SIRT1 (751859): NAD-dependent protein deacetylase sirtuin-1 [K11411; EC 2.3.1.286]
* EZH2 (100625497): histone-lysine N-methyltransferase EZH2 [K11430; EC 2.1.1.356]
* BMI1 (100520800): polycomb complex protein BMI-1 [K11459]
* DICER1 (100505387): endoribonuclease Dicer [K11592; EC 3.1.26.-]
* PTGS2 (397590): prostaglandin G/H synthase 2 precursor [K11987; EC 1.14.99.1]
* TRIM71 (100623572): E3 ubiquitin-protein ligase TRIM71 [K12035; EC 2.3.2.27]
* MARCKS (100517207): myristoylated alanine-rich C-kinase substrate [K12561]
* HNRNPK (100622191): heterogeneous nuclear ribonucleoprotein K [K12886]
* TGFB2 (397084): transforming growth factor beta-2 isoform X1 [K13376]
* SLC7A1 (503545): high affinity cationic amino acid transporter 1 [K13863]
* BAK1 (397543): bcl-2 homologous antagonist/killer isoform X2 [K14021]
* SLC45A3 (100626235): solute carrier family 45 member 3 [K15379]
* IRS1 (100512686): insulin receptor substrate 1 [K16172]
* BCL2L11 (396632): bcl-2-like protein 11 isoform 2 [K16341]
* THBS1 (492313): thrombospondin-1 precursor [K16857]
* MIR21 (100316568): ssc-miR-21 [K16863]
* MIR10B (100498711): microRNA 10 [K16864]
* MIR10A (100498783): microRNA 10 [K16864]
* PDCD4 (100157112): programmed cell death protein 4 [K16865]
* TIMP3 (396775): metalloproteinase inhibitor 3 [K16866]
* MIR133A-1 (100316580): ssc-miR-133a-5p [K16970]
* MIR133B (100498704): ssc-miR-133b [K16970]
* MIR133A-2 (100526378): ssc-miR-133a-5p [K16970]
* MIR1 (100316581): ssc-miR-1 [K16972]
* MIR206 (100498780): ssc-miR-206 [K16973]
* MIR145 (100316550): ssc-miR-145-5p [K16974]
* MIR9-1 (100170406): microRNA 9 [K16977]
* MIR9-2 (100316610): microRNA 9 [K16977]
* MIR9-3 (104796809): microRNA 9 [K16977]
* MIR126 (100526399): microRNA 126 [K16978]
* MIRLET7C (100170412): ssc-let-7c [K16980]
* MIRLET7I (100316600): ssc-let-7i [K16980]
* MIRLET7F-1 (100316608): ssc-let-7f [K16980]
* MIRLET7A-1 (100498702): ssc-let-7a [K16980]
* MIR98 (100498765): ssc-miR-98 [K16980]
* MIRLET7G (100498768): ssc-let-7g [K16980]
* MIRLET7E (100498799): ssc-let-7e [K16980]
* MIRLET7A-2 (100628333): ssc-let-7a [K16980]
* MIRLET7D (104794424): ssc-let-7d-5p [K16980]
* MIRLET7F-2 (104797448): ssc-let-7f [K16980]
* MIR34C-1 (100498727): ssc-miR-34c [K16982]
* MIR26A (100316605): ssc-miR-26a [K16984]
* MIR15B (100170411): ssc-miR-15b [K16986]
* MIR15A (100316595): microRNA 15 [K16986]
* MIR16-2 (100316571): ssc-miR-16 [K16988]
* MIR16-1 (100316611): ssc-miR-16 [K16988]
* MIR103-1 (100316563): ssc-miR-103 [K16989]
* MIR103-2 (100498770): ssc-miR-103 [K16989]
* MIR125A (100498718): microRNA 125 [K16993]
* MIR125B-1 (100498797): ssc-miR-125b [K16993]
* MIR29B-1 (100316554): ssc-miR-29b [K16995]
* MIR29C (100316569): ssc-miR-29c [K16995]
* MIR29A (100498781): ssc-miR-29a [K16995]
* MIR29B-2 (104794428): ssc-miR-29b [K16995]
* MIR17 (100316572): ssc-miR-17-5p [K17002]
* MIR18A (100170410): ssc-miR-18a [K17003]
* MIR18B (100628334): microRNA 18 [K17003]
* MIR19A (100170408): ssc-miR-19a [K17005]
* MIR20A (100170409): ssc-miR-20a [K17006]
* MIR20B-1 (104794426): microRNA 20 [K17006]
* MIR92A-1 (100498723): ssc-miR-92a [K17008]
* MIR92A-2 (100498787): ssc-miR-92a [K17008]
* MIR155 (100526376): ssc-miR-155-5p [K17009]
* MIR221 (100316576): microRNA 221 [K17010]
* MIR222 (100498775): ssc-miR-222 [K17011]
* MIR146B (100316584): microRNA 146 [K17012]
* MIR146A (100526391): ssc-miR-146a-5p [K17012]
* MIR122 (100170404): ssc-miR-122 [K17020]
* MIR143 (100498761): microRNA 143 [K17023]
* MIR150-1 (104796203): ssc-miR-150 [K17024]
* MIR181B-2 (100170405): microRNA 181 [K17025]
* MIR181A-1 (100316585): ssc-miR-181a [K17025]
* MIR181C (100316599): ssc-miR-181c [K17025]
* MIR181A-2 (100498713): ssc-miR-181a [K17025]
* MIR181D (100498714): microRNA 181 [K17025]
* MIR181B-1 (100498784): microRNA 181 [K17025]
* MIR195 (100498733): ssc-miR-195 [K17029]
* MIR335 (100498749): ssc-miR-335 [K17033]
* MIR106A (100316588): ssc-miR-106a [K17034]
* MIR363-1 (100498755): microRNA 363 [K17036]
* MIR32 (100316561): ssc-miR-32 [K17039]
* MIR100 (100498766): microRNA 100 [K17041]
* MIR224 (100316552): microRNA 224 [K17042]
* MIR30B (100316573): ssc-miR-30b-5p [K17110]
* MIR30A (100316587): ssc-miR-30a-5p [K17110]
* MIR30C-2 (100316601): ssc-miR-30c-5p [K17110]
* MIR30D (100498705): ssc-miR-30d [K17110]
* MIR30E (100498760): ssc-miR-30e-5p [K17110]
* MIR30C-1 (100526409): ssc-miR-30c-5p [K17110]
* MIR27A (100316592): microRNA 27 [K17112]
* MIR27B (100498715): ssc-miR-27b-5p [K17112]
* MIR96 (104796130): ssc-miR-96-5p [K17114]
* MIR183 (100316559): ssc-miR-183 [K17116]
* MIR199A-2 (100498706): ssc-miR-199a-5p [K17118]
* MIR199A-1 (100526401): ssc-miR-199a-5p [K17118]
* MIR124A-1 (100316579): microRNA 124 [K17126]
* MIR101-1 (100316577): ssc-miR-101 [K17129]
* MIR101-2 (100316578): ssc-miR-101 [K17129]
* MIR128-1 (100316593): ssc-miR-128 [K17130]
* MIR128-2 (100498707): ssc-miR-128 [K17130]
* MIR192 (100498725): ssc-miR-192 [K17131]
* MIR342 (100498741): ssc-miR-342 [K17132]
* MIR135-1 (100316548): ssc-miR-135 [K17144]
* MIR135-2 (100316549): ssc-miR-135 [K17144]
* MIR205 (100316607): ssc-miR-205 [K17150]
* MIR214 (100316560): ssc-miR-214 [K17151]
* MIR324 (100498750): ssc-miR-324 [K17152]
* MIR23A (100316598): ssc-miR-23a [K17165]
* MIR215 (100316586): ssc-miR-215 [K17167]
* MIR451 (100526402): ssc-miR-451 [K17172]
* MIR210 (100316612): ssc-miR-210 [K17178]
* MIR31 (104796810): ssc-miR-31 [K17183]
* MIR7-2 (100316557): microRNA 7 [K17365]
* MIR7-1 (104794425): microRNA 7 [K17365]
* MIR28 (100316590): microRNA 28 [K17366]
* MIR99B (100316570): microRNA 99 [K17367]
* MIR99A (100498717): microRNA 99 [K17367]
* MIR129A (100498751): microRNA 129 [K17368]
* MIR129B (100628335): microRNA 129 [K17368]
* MIR137 (104794430): microRNA 137 [K17369]
* MIR152 (100498762): microRNA 152 [K17370]
* MIR194B (100526374): microRNA 194 [K17371]
* MIR194A (104794435): microRNA 194 [K17371]
* MIR326 (100316606): microRNA 326 [K17372]
* MIR345-1 (100498719): microRNA 345 [K17375]
* MIR423 (100498709): microRNA 423 [K17376]
* SPRY2 (100157266): protein sprouty homolog 2 [K17383]
* KIF23 (100522116): kinesin-like protein KIF23 isoform X1 [K17387]
* CDCA5 (100519128): sororin [K17390]
* IGF2BP1 (100620940): insulin-like growth factor 2 mRNA-binding protein 1 isoform X1 [K17391]
* MIR107 (100170413): ssc-miR-107 [K17396]
* DNMT3A (100037301): DNA (cytosine-5)-methyltransferase 3A [K17398; EC 2.1.1.37]
* ZFPM2 (100337657): zinc finger protein ZFPM2 [K17442]
* SHC4 (100526147): SHC-transforming protein 4 isoform X1 [K17449]
* E2F1 (100153846): transcription factor E2F1 [K17454]
* BMF (110261428): Bcl-2-modifying factor [K17460]
* RECK (100519638): reversion-inducing-cysteine-rich protein with kazal motifs [K17461]
* PRKCE (100524932): protein kinase C epsilon type isoform X1 [K18050; EC 2.7.11.13]
* PRKCB (100522792): protein kinase C beta type isoform X1 [K19662; EC 2.7.11.13]
* PRKCG (100518074): protein kinase C gamma type isoform X3 [K19663; EC 2.7.11.13]
* NOTCH2 (100153369): neurogenic locus notch homolog protein 2 isoform X1 [K20994]
* NOTCH3 (102158881): neurogenic locus notch homolog protein 3 [K20995]
* NOTCH4 (100144522): neurogenic locus notch homolog protein 4 precursor [K20996]
* FSCN1 (100286741): fascin [K23551]
* ZEB2 (100739669): zinc finger E-box-binding homeobox 2 isoform X1 [K23560]
* SOX4 (100512542): transcription factor SOX-4 [K23581]
* FOXP1 (100525716): forkhead box protein P1 isoform X1 [K23582]
